Benazepril Action Pathway (ACEI) (PW122496)

Organism: Homo sapiens
Category: Drug Action

Reactions among these elements
1. Angiotensin I => Angiotensin II; enzyme: Angiotensin-converting enzyme (ACE)

Proteins
Angiotensin-converting enzyme (ACE, P12821); Renin (REN, P00797); Angiotensinogen (AGT, P01019); Solute carrier family 15 member 1 (SLC15A1, P46059); Solute carrier family 15 member 2 (SLC15A2, Q16348)

Compounds and other labels in the diagram
Angiotensin I; Angiotensin II; Benazepril; Benazeprilat; Chloride ion; Liver; Zinc (II) ion

Summary
Benazepril, brand name Lotensin, belongs to the class of drugs known as angiotensin-converting enzyme (ACE) inhibitors and is used primarily to lower high blood pressure (hypertension). This drug can also be used in the treatment of congestive heart failure and type II diabetes. Benazepril is a prodrug which, following oral administration, undergoes biotransformation in vivo into its active form benazeprilat via cleavage of its ester group by the liver. Angiotensin-converting enzyme (ACE) is a component of the body's renin–angiotensin–aldosterone system (RAAS) and cleaves inactive angiotensin I into the active vasoconstrictor angiotensin II. ACE (or kininase II) also degrades the potent vasodilator bradykinin. Consequently, ACE inhibitors decrease angiotensin II concentrations and increase bradykinin concentrations resulting in blood vessel dilation and thereby lowering blood pressure. Benazeprilat is transported through a cell membrane of the liver and into the blood cells by solute carrier family 15 member 1 and 2. After inhibiting ACE, the benazeprilat will be renally excreted. Symptoms targeted by benazepril are primarily high blood pressure, as well as congestive heart failure and type II diabetes. Side effects of benazepril are cough, dizziness, headache, etc.. The organs affected by benazepril are the heart and kidneys.

References
PMID 1893642, PMID 16407508, PMID 1720384